MapMan bin: Redox homeostasis > thiol-based redox regulation > thioredoxin activities
Species: Cucumis sativus L.
Database: MapMan bin assignment (PLAZA 5.0)
Identifier: 10.4.3
Parent bin: Redox homeostasis > thiol-based redox regulation
Child terms with annotated genes: Redox homeostasis > thiol-based redox regulation > thioredoxin activities > F-type thioredoxin (1); Redox homeostasis > thiol-based redox regulation > thioredoxin activities > plastidial thioredoxin (CDSP32) (1); Redox homeostasis > thiol-based redox regulation > thioredoxin activities > H-type thioredoxin (13); Redox homeostasis > thiol-based redox regulation > thioredoxin activities > O-type thioredoxin (1); Redox homeostasis > thiol-based redox regulation > thioredoxin activities > atypical thioredoxin (ACHT) (3); Redox homeostasis > thiol-based redox regulation > thioredoxin activities > Z-type thioredoxin (1); Redox homeostasis > thiol-based redox regulation > thioredoxin activities > nucleoredoxin (7); Redox homeostasis > thiol-based redox regulation > thioredoxin activities > plastidial thioredoxin (WCRKC) (2)

Redox homeostasis > thiol-based redox regulation > thioredoxin activities > F-type thioredoxin (1):
- CsaV3_1G044160

Redox homeostasis > thiol-based redox regulation > thioredoxin activities > plastidial thioredoxin (CDSP32) (1):
- CsaV3_2G024440

Redox homeostasis > thiol-based redox regulation > thioredoxin activities > H-type thioredoxin (13):
- CsaV3_1G011310
- CsaV3_2G029110
- CsaV3_2G029120
- CsaV3_2G029130
- CsaV3_3G041740
- CsaV3_3G045510
- CsaV3_4G027270
- CsaV3_5G008560
- CsaV3_5G008640
- CsaV3_5G008650
- CsaV3_5G032200
- CsaV3_5G039280
- CsaV3_6G046770

Redox homeostasis > thiol-based redox regulation > thioredoxin activities > O-type thioredoxin (1):
CsaV3_6G052830

Redox homeostasis > thiol-based redox regulation > thioredoxin activities > atypical thioredoxin (ACHT) (3):
- CsaV3_1G005620
- CsaV3_3G008080
- CsaV3_3G043360

Redox homeostasis > thiol-based redox regulation > thioredoxin activities > Z-type thioredoxin (1):
CsaV3_6G035850

Redox homeostasis > thiol-based redox regulation > thioredoxin activities > nucleoredoxin (7):
- CsaV3_2G031280
- CsaV3_3G003280
- CsaV3_3G046100
- CsaV3_5G039610
- CsaV3_5G039620
- CsaV3_5G039630
- CsaV3_5G039640

Redox homeostasis > thiol-based redox regulation > thioredoxin activities > plastidial thioredoxin (WCRKC) (2):
CsaV3_5G036090, CsaV3_4G030690
